UDP-N-acetyl-alpha-D-glucosamine biosynthesis in Ureibacillus terrenus

Class: Nucleotide-sugar biosynthesis. Proteins placed by automatic annotation (unreviewed entries).

Sub-pathway: UDP-N-acetyl-alpha-D-glucosamine from N-acetyl-alpha-D-glucosamine 1-phosphate
Step 1 of 1: UDP-N-acetylglucosamine diphosphorylase (EC 2.7.7.23); glucosamine-1-phosphate N-acetyltransferase (EC 2.3.1.157). Genes: glmU (FKZ59_12175, A0A540UYB7)
  N-acetyl-alpha-D-glucosamine 1-phosphate + UTP + H(+) = UDP-N-acetyl-alpha-D-glucosamine + diphosphate [RHEA:13509]
  alpha-D-glucosamine 1-phosphate + acetyl-CoA = N-acetyl-alpha-D-glucosamine 1-phosphate + CoA + H(+) [RHEA:13725]
